Organism: Spirodela polyrhiza
Source: PlantRegMap
Method: promoter scan with the factor's binding motif, no further support

Genes with the motif in their promoter (412):
Spipo0G0005600, Spipo0G0006600, Spipo0G0021000, Spipo0G0021500, Spipo0G0024500, Spipo0G0026400, Spipo0G0027400, Spipo0G0029900, Spipo0G0030900, Spipo0G0033700, Spipo0G0035700, Spipo0G0036900, Spipo0G0041400, Spipo0G0041900, Spipo0G0045400, Spipo0G0056000, Spipo0G0067600, Spipo0G0071600, Spipo0G0072000, Spipo0G0072100, Spipo0G0081900, Spipo0G0085600, Spipo0G0088200, Spipo0G0102700, Spipo0G0103300,
Spipo0G0132600, Spipo0G0133300, Spipo0G0138800, Spipo0G0145300, Spipo0G0149900, Spipo0G0155500, Spipo0G0155900, Spipo0G0156000, Spipo0G0160500, Spipo0G0161400, Spipo0G0162400, Spipo0G0164800, Spipo0G0170600, Spipo0G0179100, Spipo0G0179700, Spipo10G0001900, Spipo10G0010400, Spipo10G0018400, Spipo10G0027200, Spipo10G0027500, Spipo10G0030000, Spipo10G0033700, Spipo10G0034100, Spipo10G0036500, Spipo10G0038000,
Spipo10G0044600, Spipo10G0044700, Spipo10G0052500, Spipo10G0054200, Spipo11G0003800, Spipo11G0004100, Spipo11G0006000, Spipo11G0009300, Spipo11G0014400, Spipo11G0019500, Spipo11G0033100, Spipo11G0036200, Spipo11G0037300, Spipo11G0042600, Spipo11G0049800, Spipo11G0052500, Spipo11G0054000, Spipo11G0054700, Spipo11G0066200, Spipo11G0066300, Spipo12G0000500, Spipo12G0004500, Spipo12G0017000, Spipo12G0023000, Spipo12G0032300,
Spipo12G0047500, Spipo12G0047600, Spipo12G0055000, Spipo12G0060500, Spipo12G0063300, Spipo13G0006000, Spipo13G0011400, Spipo13G0014200, Spipo13G0024500, Spipo13G0031200, Spipo13G0031300, Spipo13G0037200, Spipo13G0043700, Spipo13G0051500, Spipo13G0054900, Spipo13G0055000, Spipo13G0055400, Spipo13G0055500, Spipo13G0055700, Spipo14G0011000, Spipo14G0016300, Spipo14G0021700, Spipo14G0029400, Spipo14G0043200, Spipo14G0046800,
Spipo14G0054200, Spipo15G0004400, Spipo15G0007800, Spipo15G0009400, Spipo15G0010200, Spipo15G0015600, Spipo15G0023300, Spipo15G0037500, Spipo16G0005700, Spipo16G0010900, Spipo16G0016900, Spipo16G0020300, Spipo16G0028300, Spipo16G0040200, Spipo16G0040900, Spipo16G0046200, Spipo16G0046300, Spipo16G0048100, Spipo16G0048200, Spipo16G0055300, Spipo17G0010700, Spipo17G0016800, Spipo17G0018700, Spipo17G0019900, Spipo17G0023700,
Spipo17G0033700, Spipo17G0035100, Spipo17G0039500, Spipo17G0046000, Spipo18G0001000, Spipo18G0015700, Spipo18G0015800, Spipo18G0022500, Spipo18G0027800, Spipo18G0036600, Spipo19G0004300, Spipo19G0009900, Spipo19G0012700, Spipo19G0017400, Spipo19G0019300, Spipo19G0023800, Spipo19G0030100, Spipo19G0030800, Spipo19G0031200, Spipo1G0002800, Spipo1G0009400, Spipo1G0016300, Spipo1G0026300, Spipo1G0029300, Spipo1G0038500,
Spipo1G0038600, Spipo1G0048100, Spipo1G0049100, Spipo1G0054200, Spipo1G0054600, Spipo1G0056600, Spipo1G0056800, Spipo1G0056900, Spipo1G0057300, Spipo1G0061800, Spipo1G0066500, Spipo1G0070300, Spipo1G0077100, Spipo1G0077400, Spipo1G0079400, Spipo1G0087900, Spipo1G0088400, Spipo1G0097300, Spipo1G0099300, Spipo1G0102600, Spipo1G0102900, Spipo1G0118400, Spipo1G0120200, Spipo1G0122300, Spipo20G0003800,
Spipo20G0006200, Spipo20G0009000, Spipo20G0012100, Spipo20G0013100, Spipo20G0013500, Spipo20G0020000, Spipo20G0025500, Spipo20G0032400, Spipo20G0036400, Spipo20G0036500, Spipo21G0001200, Spipo21G0005500, Spipo21G0006600, Spipo21G0013100, Spipo21G0016400, Spipo21G0017600, Spipo21G0020700, Spipo21G0021300, Spipo21G0026700, Spipo21G0035200, Spipo21G0036000, Spipo21G0038100, Spipo21G0039200, Spipo21G0040500, Spipo21G0042200,
Spipo22G0002800, Spipo22G0020100, Spipo22G0020800, Spipo22G0028300, Spipo22G0030300, Spipo22G0036600, Spipo22G0039300, Spipo22G0043700, Spipo23G0005500, Spipo23G0014700, Spipo23G0018100, Spipo23G0019900, Spipo23G0025400, Spipo23G0037500, Spipo23G0040800, Spipo23G0041200, Spipo23G0042300, Spipo23G0044100, Spipo24G0001000, Spipo24G0002100, Spipo24G0002900, Spipo24G0017600, Spipo24G0022600, Spipo24G0026600, Spipo25G0011700,
Spipo25G0016600, Spipo25G0019400, Spipo26G0004600, Spipo26G0004700, Spipo26G0014500, Spipo26G0022600, Spipo26G0024800, Spipo27G0000300, Spipo27G0016200, Spipo27G0018800, Spipo28G0000800, Spipo28G0002900, Spipo28G0004300, Spipo28G0006900, Spipo28G0021700, Spipo29G0005700, Spipo29G0009500, Spipo29G0020800, Spipo29G0022200, Spipo2G0006000, Spipo2G0011900, Spipo2G0017800, Spipo2G0018400, Spipo2G0019500, Spipo2G0021800,
Spipo2G0048400, Spipo2G0053800, Spipo2G0064000, Spipo2G0068700, Spipo2G0071700, Spipo2G0085300, Spipo2G0093800, Spipo2G0105600, Spipo2G0110400, Spipo2G0113100, Spipo30G0000100, Spipo30G0004400, Spipo30G0008900, Spipo31G0009500, Spipo32G0000500, Spipo3G0018300, Spipo3G0021800, Spipo3G0021900, Spipo3G0033200, Spipo3G0037300, Spipo3G0040500, Spipo3G0041700, Spipo3G0043200, Spipo3G0044200, Spipo3G0044300,
Spipo3G0047800, Spipo3G0055100, Spipo3G0055200, Spipo3G0067700, Spipo3G0071900, Spipo3G0074400, Spipo3G0078700, Spipo3G0085300, Spipo3G0090900, Spipo3G0091100, Spipo3G0093400, Spipo3G0094000, Spipo3G0094400, Spipo3G0101900, Spipo3G0106500, Spipo3G0107000, Spipo4G0005300, Spipo4G0013000, Spipo4G0020600, Spipo4G0024300, Spipo4G0025200, Spipo4G0029500, Spipo4G0035000, Spipo4G0037900, Spipo4G0042900,
Spipo4G0046700, Spipo4G0048100, Spipo4G0050700, Spipo4G0053300, Spipo4G0053900, Spipo4G0055700, Spipo4G0065600, Spipo4G0071400, Spipo4G0073500, Spipo4G0075500, Spipo4G0088900, Spipo4G0098500, Spipo4G0100600, Spipo4G0101500, Spipo4G0106100, Spipo4G0109900, Spipo4G0112400, Spipo4G0115600, Spipo5G0004000, Spipo5G0006300, Spipo5G0009400, Spipo5G0010800, Spipo5G0017900, Spipo5G0020800, Spipo5G0023700,
Spipo5G0025100, Spipo5G0025200, Spipo5G0032500, Spipo5G0036200, Spipo5G0041200, Spipo5G0042600, Spipo5G0046700, Spipo5G0048800, Spipo5G0049200, Spipo5G0060900, Spipo5G0070800, Spipo6G0004100, Spipo6G0009100, Spipo6G0017600, Spipo6G0023700, Spipo6G0024500, Spipo6G0030300, Spipo6G0031000, Spipo6G0031100, Spipo6G0034100, Spipo6G0037100, Spipo6G0039500, Spipo6G0050100, Spipo6G0052600, Spipo6G0054600,
Spipo6G0054700, Spipo6G0055600, Spipo6G0057200, Spipo6G0059000, Spipo6G0067400, Spipo6G0069400, Spipo6G0070400, Spipo6G0075700, Spipo7G0003100, Spipo7G0008800, Spipo7G0010700, Spipo7G0014300, Spipo7G0015900, Spipo7G0020100, Spipo7G0020500, Spipo7G0022200, Spipo7G0022300, Spipo7G0022500, Spipo7G0027500, Spipo7G0029600, Spipo7G0035200, Spipo7G0039700, Spipo7G0046100, Spipo7G0048400, Spipo7G0048600,
Spipo7G0053300, Spipo7G0058700, Spipo7G0065600, Spipo7G0066100, Spipo7G0068500, Spipo8G0002100, Spipo8G0005400, Spipo8G0007800, Spipo8G0009100, Spipo8G0010500, Spipo8G0012600, Spipo8G0012800, Spipo8G0013600, Spipo8G0017900, Spipo8G0020900, Spipo8G0022100, Spipo8G0031500, Spipo8G0032900, Spipo8G0043700, Spipo8G0050400, Spipo8G0054800, Spipo8G0064100, Spipo8G0071200, Spipo9G0013600, Spipo9G0015900,
Spipo9G0020200, Spipo9G0021600, Spipo9G0022800, Spipo9G0027900, Spipo9G0030700, Spipo9G0048600, Spipo9G0051000, Spipo9G0056500, Spipo9G0058200, Spipo9G0058700, Spipo9G0060600, Spipo9G0063900

Regulon: Spipo2G0018600 targets
